Organism: Quercus lobata
Source: MapMan bin assignment (PLAZA 5.0)

Regulatory protein (1):
- JASON (aspartyl/glutamyl-tRNA(Asn/Gln) amidotransferase subunit)

MapMan bin: Cell cycle organisation > mitosis and meiosis > sister chromatid separation > meiosis II spindle orientation
Identifier: 13.3.4.6
Parent bin: Cell cycle organisation > mitosis and meiosis > sister chromatid separation
Child terms with annotated genes: Cell cycle organisation > mitosis and meiosis > sister chromatid separation > meiosis II spindle orientation > regulatory protein (JASON) (1)
